Organism: Cicer arietinum
Source: PlantRegMap
Method: promoter scan with the factor's binding motif, no further support

Genes with the motif in their promoter (1108):
LOC101511499, LOC101502261, LOC101492538, LOC101491486, LOC101492083, LOC101507269, LOC101504350, LOC101493252, LOC101510222, LOC101508399, LOC101491870, LOC101490361, LOC101491531, LOC101497395, LOC101510083, LOC101501140, LOC101512990, LOC101515163, LOC101510523, LOC101503862, LOC101496533, LOC101493975, LOC101502620, LOC101491052, LOC101492131,
LOC101495286, LOC105851826, LOC101512654, LOC101498087, LOC101488774, LOC101497300, LOC101508634, LOC101499321, LOC101494396, LOC101503056, LOC105851238, LOC101492084, LOC101513425, LOC101503045, LOC105851123, LOC101509946, LOC101507188, LOC101495831, LOC105852370, LOC101510682, LOC105851498, LOC101507469, LOC101513391, LOC101494624, LOC101512282,
LOC101502484, LOC101495246, LOC101488792, LOC101490427, LOC101513944, LOC101504199, LOC101500147, LOC101502300, LOC101504079, LOC101508191, LOC101505581, LOC101494857, LOC101504386, LOC101498272, LOC101511208, LOC101513342, LOC101488358, LOC101497235, LOC105852180, LOC101495788, LOC101504300, LOC101496922, LOC101504029, LOC101511399, LOC101491436,
LOC101506865, LOC101501061, LOC101505052, LOC101506985, LOC101510331, LOC101494914, LOC101501072, LOC101492772, LOC101488240, LOC101512007, LOC101506203, LOC101512163, LOC101509534, LOC101494016, LOC105851440, LOC101507516, LOC101497087, LOC101500569, LOC101511869, LOC101503007, LOC101515137, LOC101499742, LOC101498760, LOC101511999, LOC101495724,
LOC101515030, LOC101499118, LOC101489466, LOC101496148, LOC101498113, LOC101507940, LOC101489928, LOC101490329, LOC101500213, LOC101510449, LOC105851739, LOC101489585, LOC101494296, LOC101509456, LOC101489907, LOC101513475, LOC101504656, LOC101512517, LOC101491125, LOC101494212, LOC101507047, LOC101505379, LOC101505320, LOC101500796, LOC101496685,
LOC101515752, LOC105851421, LOC101496984, TRNAV-AAC, LOC101492788, LOC101509105, LOC101507440, LOC101492962, LOC101512602, LOC101515246, LOC101494111, LOC101503222, LOC101515717, LOC101509161, LOC101509573, LOC101501515, LOC105853095, LOC101494816, LOC101500894, LOC101505829, LOC101513850, LOC101514275, LOC105851223, LOC101509275, LOC101510605,
LOC101506165, LOC101507177, LOC101493600, LOC101494689, LOC101493851, LOC101505458, LOC101498951, LOC101506321, LOC101489429, LOC101511301, LOC101498379, LOC101493436, LOC105852620, LOC101511327, LOC101508305, LOC101495280, LOC101510439, LOC101514996, LOC101500697, LOC101500049, LOC101496497, LOC105852739, LOC101508971, LOC101510467, LOC101509868,
LOC101507883, LOC101501222, LOC101501643, LOC101499023, LOC101507580, LOC101509003, LOC101488343, LOC101513578, LOC101505313, LOC101497426, LOC101507647, LOC101496184, LOC101489072, LOC101511841, LOC101502279, LOC101508745, LOC101515088, LOC101506582, LOC101508690, LOC101489001, LOC101504011, LOC101497658, LOC101490676, LOC101515105, LOC101500691,
LOC101511239, LOC101508623, LOC101499714, LOC101502568, LOC105852294, LOC101504531, LOC101509172, LOC101503122, LOC101498868, LOC101491987, LOC101503153, LOC101500288, LOC101504826, LOC101490892, LOC105853058, LOC101511967, LOC101501558, LOC105852087, LOC101511432, LOC101498677, LOC101507654, LOC101499865, LOC101511047, LOC101513759, LOC101501425,
LOC105852268, LOC101509571, LOC101494295, LOC101503643, LOC101514320, LOC101505237, LOC101507260, LOC101498700, LOC105852380, LOC101504811, LOC101504411, LOC101494933, LOC101512156, LOC101504606, LOC101490748, LOC101497900, LOC101509655, LOC101489332, LOC101496995, LOC101495965, LOC101507583, LOC101504382, LOC101490804, LOC101511706, LOC101504924,
LOC101500014, LOC101507988, LOC101497674, LOC101504864, LOC101495133, LOC101492530, LOC101499716, LOC101505901, LOC101498780, LOC101494513, LOC101499821, LOC101490756, LOC101497277, LOC101508428, LOC101496712, LOC105853066, LOC101503705, LOC101488853, LOC101508838, LOC101507789, LOC105852218, LOC101493301, LOC101505890, LOC101502086, LOC101488580,
LOC101495529, LOC101491900, LOC101489572, LOC101493587, LOC101493346, LOC105852061, LOC105852085, LOC101492910, LOC101489964, LOC101501296, LOC101511447, LOC101504873, LOC101515432, LOC101512691, LOC101515318, LOC101496143, LOC101496726, LOC101512637, LOC101489354, LOC101509829, LOC101488330, LOC101509652, LOC101492264, LOC101499801, LOC101503313,
LOC101497860, LOC101496137, LOC101510693, LOC101508993, LOC101490386, LOC101488493, LOC105851092, LOC101511350, LOC101492696, LOC101503619, LOC101494062, LOC101509135, LOC101488845, LOC105851715, LOC101508907, LOC101495037, LOC101509291, LOC101495918, LOC101499480, LOC101512941, LOC101492265, LOC101503158, LOC101510704, LOC101499030, LOC101504886,
LOC101502690, LOC101504499, LOC101491916, LOC101501991, LOC101511532, LOC101514788, LOC101507176, LOC101489870, LOC101495690, LOC101506627, LOC101499523, LOC101505442, LOC101490244, LOC101515208, LOC101510231, LOC101499692, LOC101491215, LOC101495350, LOC101501668, LOC101514428, LOC101491357, LOC101496485, LOC105852208, LOC101491245, LOC105852362,
LOC101497651, LOC101515304, LOC101503260, LOC101507863, LOC101507556, LOC101492981, LOC101488380, LOC101498224, LOC101501560, LOC101503449, LOC101503280, LOC101510977, LOC101500892, LOC101490849, LOC105851248, LOC101489654, LOC101515315, LOC101511998, LOC101505311, LOC101492154, LOC101498782, LOC101490270, LOC101495793, LOC101492832, LOC101509342,
LOC101504128, LOC105852811, LOC101507330, LOC101501381, LOC101506700, LOC101498065, LOC101511025, LOC105851106, LOC105852295, LOC101503282, LOC101488813, LOC101513329, LOC101490262, LOC101506260, LOC101489707, LOC101491133, LOC101510769, LOC101495960, HP3, LOC101490987, LOC101507617, LOC101504733, LOC101496149, LOC101507905, LOC101488961,
LOC101489007, LOC101505494, LOC105852066, LOC101504016, LOC101503306, TRNAV-CAC, LOC101510531, UGT92G3, LOC101491685, LOC101505659, LOC105852262, LOC105852082, LOC101496837, UGT82A3, LOC101500721, LOC101515306, LOC101506040, LOC101500979, LOC101498128, LOC101499687, LOC101507013, LOC101496827, LOC101503959, LOC101512444, LOC101514030,
LOC101494233, LOC101488759, LOC101493330, LOC101512960, LOC101515776, LOC101503254, LOC101494297, LOC101506916, LOC101512484, LOC101494498, LOC101513795, LOC101514998, LOC101507569, LOC101503967, LOC101495514, LOC105852018, rpl14, LOC105851360, LOC101514836, LOC101506069, LOC101489056, LOC101499474, LOC101502203, LOC101511485, LOC101497034,
LOC101489728, LOC101489801, LOC101495302, LOC105852910, LOC105853123, LOC101502188, LOC101510893, LOC101504540, LOC101500316, LOC101502632, LOC101515466, LOC101497915, LOC101500615, LOC101490803, LOC101503607, LOC105851217, LOC101495473, LOC101510634, LOC101492188, LOC101505899, LOC105851443, LOC101504388, LOC101490996, LOC101494974, LOC101513081,
LOC101498670, LOC105852516, LOC101502421, LOC101509448, LOC101515620, LOC101506544, LOC101506067, LOC101515185, LOC101497178, LOC101505879, LOC105851422, LOC101496911, LOC101495248, LOC101513959, LOC101490624, LOC101509970, LOC101498266, LOC101511722, LOC101505541, LOC101511122, LOC101493896, LOC101492877, LOC101493784, LOC101495003, LOC101499328,
LOC105852866, LOC101513104, LOC101509185, LOC101503135, LOC101508330, LOC105852160, LOC101490684, LOC101511674, LOC101514958, LOC101513370, LOC101490187, LOC101510247, LOC101499485, LOC101514409, LOC101502214, LOC101499971, LOC105852127, LOC101501483, LOC101490797, LOC101496147, LOC105852598, LOC101493423, LOC101488363, LOC101500176, LOC101504278,
LOC101490106, LOC101507112, LOC101505683, LOC101497467, LOC101499055, LOC101505507, LOC101497773, LOC101498405, LOC105852411, LOC101510269, LOC101508023, LOC101495731, LOC101506429, LOC101501826, LOC101501251, LOC101515368, LOC101503927, LOC105851676, LOC101506509, LOC101509116, LOC101505841, LOC101514107, LOC101505991, LOC101511175, LOC101507238,
LOC101491422, LOC101511758, LOC101502509, LOC101503710, TRNAG-CCC, LOC101514595, LOC101515254, LOC101500785, TRNAS-AGA, LOC101504437, LOC101515487, LOC101501751, LOC101491820, LOC101502713, LOC101489092, LOC105851860, LOC101507589, LOC101492988, LOC101501202, LOC101502048, LOC101496476, LOC101500214, LOC101489384, LOC105851627, LOC101515711,
LOC101501631, LOC101501881, LOC101492218, LOC101494567, LOC101504759, LOC105852230, LOC101488775, LOC101511073, LOC101503140, LOC101502933, LOC101505768, LOC105851169, LOC101505930, LOC101515676, UGT73P7, LOC101511817, LOC105852004, LOC105851830, LOC105852242, LOC101500827, LOC105852512, LOC101509057, LOC101496290, LOC101513212, LOC101498737,
LOC101490431, LOC101494300, LOC101515667, LOC101501860, LOC101491972, LOC101493941, LOC101495307, LOC105853075, LOC101511053, LOC101514355, LOC101502542, LOC101494225, LOC101514620, LOC101512638, LOC101510836, LOC101491578, LOC101503081, LOC101499274, LOC101494218, LOC101492807, LOC101496652, LOC101507959, LOC101513574, LOC101495083, LOC105852528,
LOC101494468, LOC105851110, LOC101497214, LOC101488234, LOC101498081, LOC101513624, LOC101493633, LOC101489135, LOC101496545, LOC101497514, LOC101511768, LOC105851740, LOC101503729, LOC101512794, LOC101498837, LOC105851925, LOC101506512, LOC105853124, LOC105852459, LOC101509731, LOC101501925, LOC101495152, LOC101493040, LOC101512500, LOC101509841,
LOC101504898, LOC101495772, LOC105852897, LOC101488713, LOC101502440, LOC101492389, LOC101504301, LOC101495760, LOC101489018, LOC101506216, LOC105852540, LOC101515370, LOC101512260, LOC101488532, LOC101507499, LOC101499488, LOC101494547, LOC101496105, LOC101506384, LOC101495557, LOC101505169, LOC101494268, LOC101505889, LOC101494365, LOC105852706,
LOC101501445, LOC101503380, LOC101500824, LOC101513821, LOC101497787, LOC101513699, LOC101493420, LOC101513164, LOC105852351, LOC101510873, LOC101498396, LOC101490978, LOC101511057, LOC101504880, LOC105852342, UGT85K8, LOC101513488, LOC101507247, LOC101496250, LOC101495551, LOC101508124, LOC105852414, LOC105851689, LOC101515298, LOC101515505,
LOC101495168, LOC101501929, LOC101492360, LOC101503023, LOC101503474, LOC101514669, LOC101496509, LOC101515601, LOC101505225, LOC105851567, LOC101503495, cemA, LOC101505033, LOC101508227, LOC101493555, LOC101503830, LOC105851708, LOC101498285, LOC101510351, LOC105852667, LOC101496046, LOC101490033, LOC101507492, LOC101505906, LOC101493394,
LOC101499138, LOC101493603, LOC101498508, LOC105851630, LOC101510073, LOC101501321, UGT79B24, LOC101501223, LOC101503276, LOC105852584, LOC105851559, LOC101500489, LOC101494840, LOC105851496, LOC101492886, LOC101509746, LOC101508130, LOC101501156, LOC101508978, LOC101491766, LOC101507423, LOC101509873, LOC101497809, LOC101502175, LOC105852469,
LOC101510499, LOC101505534, LOC101489062, LOC105852287, LOC101488900, LOC101494945, LOC101508002, LOC101509823, LOC101513038, LOC101499095, LOC101492734, LOC101506270, LOC101501775, LOC105852275, LOC101507890, LOC101495428, LOC101498956, LOC101491742, LOC101493263, LOC105851694, LOC101494929, LOC101503401, LOC101514637, LOC105852488, LOC101489309,
LOC101505376, LOC101512229, LOC101508241, LOC101494219, LOC101498103, LOC105852100, LOC101512668, LOC101506856, LOC101504645, LOC101503478, LOC101494185, LOC105852631, LOC101506015, LOC101503780, LOC101490897, LOC101488621, LOC101493406, LOC101515689, LOC101501830, LOC101489079, LOC101491475, LOC101497503, LOC101491965, LOC101501599, LOC101496881,
LOC101503773, LOC101488373, LOC101498695, LOC101505208, LOC101497088, LOC101507248, LOC101494968, LOC101492678, LOC101494947, LOC101509278, LOC101505372, LOC101502673, LOC105852095, LOC101495988, LOC101506052, LOC101491997, LOC101492355, LOC101496358, LOC105851404, LOC101499951, LOC101512286, LOC105851266, LOC101497095, LOC101506102, LOC101505251,
LOC101490414, LOC105853093, LOC101510099, LOC101512257, LOC101490810, LOC101498446, LOC101502932, LOC101495373, LOC101511338, LOC101500986, LOC101496823, LOC101503654, LOC101504215, LOC101511741, LOC101509265, LOC101511957, LOC101501684, LOC101490448, LOC105851220, LOC101512161, LOC101496262, LOC101493718, LOC101509790, LOC101505163, LOC101492687,
LOC101491557, LOC101499585, LOC101500879, LOC101500935, LOC101494667, LOC101492880, LOC105852621, LOC101496689, LOC101505535, LOC101494835, LOC101489711, LOC101488636, LOC101503943, LOC101515561, LOC101492450, LOC101509437, LOC101507918, LOC101513628, LOC105851329, LOC105851660, LOC101511000, LOC101510145, LOC101505084, LOC101512831, LOC101490831,
LOC101506694, LOC101489006, LOC101515342, LOC101513251, LOC101512497, LOC101490666, LOC101493761, LOC101497367, LOC101490809, LOC101513218, LOC101514451, LOC101508201, LOC101515627, LOC101496503, LOC101499363, LOC101491676, LOC101495104, LOC101506743, LOC101497309, LOC101503557, LOC101513798, LOC101511672, LOC101492267, LOC105851962, LOC101495004,
LOC101506455, LOC105852353, LOC101500988, LOC101515547, LOC101494399, LOC105852900, LOC105852842, LOC101500895, LOC101513489, LOC101489029, LOC101510136, LOC101504000, LOC101492541, LOC101503268, LOC101505092, LOC101503167, LOC101492913, LOC101511011, LOC101507896, LOC101488356, LOC101490926, LOC105851998, LOC101504331, LOC101491986, LOC105851711,
LOC101513094, LOC105851101, LOC101507287, LOC101502195, LOC101489974, LOC101499617, LOC101495707, LOC101503498, LOC101500255, LOC101511910, LOC101492226, LOC101501082, LOC105851869, LOC101508041, LOC101494261, LOC101506393, LOC105852472, LOC101512771, LOC101495969, LOC101511865, LOC101494596, LOC101488492, LOC101494127, LOC101494741, LOC101505698,
LOC101500184, LOC101507547, LOC101491559, LOC101505629, UGT84F2, LOC101502695, LOC101511816, LOC105851929, LOC101500002, LOC101494909, LOC101490116, LOC101515745, LOC101506149, LOC101491463, LOC101511609, LOC105851071, LOC101506179, LOC105852691, LOC105852508, LOC101508307, LOC101498377, LOC101509668, LOC101512382, LOC105851237, LOC101509122,
LOC101510709, LOC101488818, LOC101491096, LOC101503818, LOC101505174, LOC101510359, LOC101496233, LOC101514072, LOC101510897, LOC101507962, LOC101510159, LOC101490725, LOC105852853, LOC101493008, LOC101498633, LOC101496628, LOC101508016, LOC101508862, LOC101509294, LOC101491677, LOC101496695, LOC101508447, LOC101506844, LOC101496227, LOC101490659,
LOC101493105, LOC105852309, LOC101490622, LOC101488587, LOC101503021, LOC101512701, LOC105851355, LOC101494788, LOC101503096, LOC101505624, LOC101499173, LOC105851874, LOC105852071, LOC101495581, LOC101495663, LOC101505526, LOC101505869, LOC101499838, LOC101499355, LOC101498635, LOC101513061, LOC101494964, LOC101513986, LOC101496606, LOC101492911,
LOC101491329, LOC105852404, LOC101506249, LOC105852430, LOC101509717, LOC101501360, LOC101489595, LOC101494330, LOC101514845, LOC101495721, LOC101492628, LOC101493196, LOC101502490, LOC101493382, LOC101496755, LOC101499615, LOC101494267, LOC101494334, LOC101513965, LOC101492617, LOC101490284, LOC105851570, LOC101497540, LOC101504954, LOC101513627,
LOC101509661, LOC105852381, LOC101515075, LOC101514812, LOC101496708, LOC101499114, LOC101489792, LOC101500859, LOC105852297, LOC101502241, LOC101497420, LOC101494210, LOC105851134, LOC105851121, LOC101497581, LOC101491912, LOC101508885, LOC101509341, LOC105851401, LOC101495503, LOC101509761, TRNAR-ACG, LOC101505640, LOC101512329, LOC101497377,
LOC101511165, LOC101505615, LOC101513839, LOC101491812, LOC101490539, LOC101500089, LOC101493647, LOC101497222, LOC101511132, LOC101503673, LOC101497080, LOC105851615, LOC101489192, LOC101504436, LOC101493524, LOC101507012, LOC101512091, LOC101507163, LOC101488784, LOC101493356, LOC101512844, LOC101513599, LOC105852477, LOC101509146, LOC101504435,
LOC105852313, LOC101493087, LOC101493519, LOC101515726, LOC101492166, LOC101504692, LOC101506473, TRNAN-GUU

Regulon: LOC101512420 targets
Product: ethylene-responsive transcription factor RAP2-1-like
